# Glutathione metabolism - Sphingomonas qomolangmaensis
KEGG pathway sqo00480
Organism: Sphingomonas qomolangmaensis (Prokaryotes > Bacteria > Alphaproteobacteria > Sphingomonas)
Genes are placed on KEGG's reference pathway by orthology. The organism may not use every step.
Class: Metabolism > Metabolism of other amino acids

[Glutathione biosynthesis, glutamate => glutathione (module M00118, complete in this genome)]
Step 1: L-Glutamate => gamma-L-Glutamyl-L-cysteine. ATP + L-Glutamate + L-Cysteine <=> ADP + Orthophosphate + gamma-L-Glutamyl-L-cysteine (R00894, EC 6.3.2.2). Catalysed by glutamate---cysteine ligase: NMP03_13155.
Step 2: gamma-L-Glutamyl-L-cysteine => Glutathione. ATP + gamma-L-Glutamyl-L-cysteine + Glycine <=> ADP + Orthophosphate + Glutathione (R00497, EC 6.3.2.3). Catalysed by glutathione synthase: gshB (NMP03_10635).

[Further reactions]
  NADPH + Glutathione disulfide => NADP+ + Glutathione. 2 Glutathione + NADP+ <=> Glutathione disulfide + NADPH + H+ (R00115, EC 1.8.1.7). Catalysed by glutathione reductase (NADPH): gorA (NMP03_14855).
  Glutathione => Glutathione disulfide. Hydrogen peroxide + 2 Glutathione <=> Glutathione disulfide + 2 H2O (R00274, EC 1.11.1.9). Catalysed by glutathione peroxidase: NMP03_04090.
  Glutathione => Cys-Gly + L-Glutamate. Glutathione + H2O <=> Cys-Gly + L-Glutamate (R00494, EC 3.4.19.13). Catalysed by gamma-glutamyltranspeptidase / glutathione hydrolase: NMP03_00090.
  Cys-Gly => Glycine + L-Cysteine. Cys-Gly + H2O <=> L-Cysteine + Glycine (R00899, EC 3.4.11.1, 3.4.11.2). Catalysed by leucyl aminopeptidase: NMP03_04500, NMP03_04960; aminopeptidase N: pepN (NMP03_10245).
  Glutathione + L-Amino acid => (5-L-Glutamyl)-L-amino acid + Cys-Gly. Glutathione + L-Amino acid <=> Cys-Gly + (5-L-Glutamyl)-L-amino acid (R01262, EC 2.3.2.2). Catalysed by gamma-glutamyltranspeptidase / glutathione hydrolase: NMP03_00090.
  RX + Glutathione => R-S-Glutathione. RX + Glutathione <=> Halide + R-S-Glutathione (R03522, EC 2.5.1.18). Catalysed by glutathione S-transferase: NMP03_01240, NMP03_02030, NMP03_04730, NMP03_11040, NMP03_15770.
  R-S-Glutathione => R-S-Cysteinylglycine + L-Glutamate. R-S-Glutathione + H2O <=> R-S-Cysteinylglycine + L-Glutamate (R03916, EC 2.3.2.2). Catalysed by gamma-glutamyltranspeptidase / glutathione hydrolase: NMP03_00090.
  R-S-Cysteinylglycine => S-Substituted L-cysteine + Glycine. R-S-Cysteinylglycine + H2O <=> S-Substituted L-cysteine + Glycine (R04951, EC 3.4.11.1, 3.4.11.2). Catalysed by leucyl aminopeptidase: NMP03_04500, NMP03_04960; aminopeptidase N: pepN.
  Glutathione => Glutathione disulfide. 2 Glutathione + ROOH <=> Glutathione disulfide + H2O + ROH (R12578, EC 1.11.1.27). Catalysed by glutaredoxin/glutathione-dependent peroxiredoxin: NMP03_05200.
  NADP+ => NADPH. Isocitrate + NADP+ <=> 2-Oxoglutarate + CO2 + NADPH + H+ (R00267, EC 1.1.1.42). Catalysed by isocitrate dehydrogenase: NMP03_04105.
  NADP+ => NADPH. beta-D-Glucose 6-phosphate + NADP+ <=> D-Glucono-1,5-lactone 6-phosphate + NADPH + H+ (R02736, EC 1.1.1.363, 1.1.1.49). Catalysed by glucose-6-phosphate 1-dehydrogenase: zwf (NMP03_04040).
  L-Ornithine => Putrescine. L-Ornithine <=> Putrescine + CO2 (R00670, EC 4.1.1.17). Catalysed by ornithine decarboxylase: NMP03_03160.
  Putrescine => Spermidine. S-Adenosylmethioninamine + Putrescine <=> 5'-Methylthioadenosine + Spermidine (R01920, EC 2.5.1.16). Catalysed by spermidine synthase: NMP03_11710.
  Cadaverine => Aminopropylcadaverine. S-Adenosylmethioninamine + Cadaverine <=> 5'-Methylthioadenosine + Aminopropylcadaverine (R08359, EC 2.5.1.16). Catalysed by spermidine synthase: NMP03_11710.

[Modules complete in this genome]
  Glutathione biosynthesis, glutamate => glutathione (M00118)
